D-alanine biosynthesis in Rhodohalobacter barkolensis

Class: Amino-acid biosynthesis. Proteins placed by automatic annotation (unreviewed entries).

Sub-pathway: D-alanine from L-alanine
Step 1 of 1: alanine racemase (EC 5.1.1.1). Genes: alr (CWD77_13455, A0A2N0VF93), alr (CWD77_04660, A0A2N0VKR7)
  L-alanine = D-alanine [RHEA:20249]
